One subsystem of AGORA2 Klebsiella oxytoca ICU1 2b, a genome-scale metabolic model of Klebsiella oxytoca ICU1 2b, version 2.01: 69 reactions and 49 genes.
Reactions are grouped by the subsystem they have in other AGORA2 strains.

- 2,3-cyclic UMP(1-) + H2O -> 3-UMP(2-) + H+ in the cytoplasm. 2,3-Cyclic UMP 3-nucleotidohydrolase (EC 3.1.4.16), encoded by Klebsiella_oxytoca_ICU1_2b__.RAST.CDS.4063.
- 2,3-Cyclic CMP + H2O -> 3-cmp + H+ in the cytoplasm. 2,3-Cyclic CMP 3-nucleotidohydrolase (EC 3.1.4.16), encoded by Klebsiella_oxytoca_ICU1_2b__.RAST.CDS.4063.
- 2,3-Cyclic AMP + H2O -> 3-AMP(2-) + H+ in the cytoplasm. 2,3-Cyclic AMP 3-nucleotidohydrolase (EC 3.1.4.16), encoded by Klebsiella_oxytoca_ICU1_2b__.RAST.CDS.4063.
- 2,3-Cyclic GMP + H2O -> 3-GMP + H+ in the cytoplasm. 2,3-Cyclic GMP 3-nucleotidohydrolase (EC 3.1.4.16), encoded by Klebsiella_oxytoca_ICU1_2b__.RAST.CDS.4063.
- AMP + ATP <-> 2 ADP in the cytoplasm. Adenylate Kinase (EC 2.7.4.3), encoded by Klebsiella_oxytoca_ICU1_2b__.RAST.CDS.1139.
- ATP -> 3,5-cyclic AMP(1-) + Diphosphate in the cytoplasm. Adenylate Cyclase (EC 4.6.1.1), encoded by Klebsiella_oxytoca_ICU1_2b__.RAST.CDS.3545 or Klebsiella_oxytoca_ICU1_2b__.RAST.CDS.4733 or Klebsiella_oxytoca_ICU1_2b__.RAST.CDS.4733 or Klebsiella_oxytoca_ICU1_2b__.RAST.CDS.3545.
- ADPribose + H2O -> AMP + 2 H+ + alpha-D-Ribose 5-phosphate in the cytoplasm. ADPribose Diphosphatase (EC 3.6.1.13), encoded by Klebsiella_oxytoca_ICU1_2b__.RAST.CDS.4722 or Klebsiella_oxytoca_ICU1_2b__.RAST.CDS.5358.
- AMP + H2O -> Adenine + alpha-D-Ribose 5-phosphate in the cytoplasm. AMP nucleosidase (EC 3.2.2.4), encoded by Klebsiella_oxytoca_ICU1_2b__.RAST.CDS.2857.
- Adenine + H2O + H+ -> Hypoxanthine + Ammonium in the cytoplasm. adenine deaminase (EC 3.5.4.2), encoded by Klebsiella_oxytoca_ICU1_2b__.RAST.CDS.3098.
- H2O + Hypoxanthine + NAD+ -> H+ + NADH + Xanthine in the cytoplasm. hypoxanthine dehydrogenase (EC 1.17.1.4), encoded by Klebsiella_oxytoca_ICU1_2b__.RAST.CDS.2671 or Klebsiella_oxytoca_ICU1_2b__.RAST.CDS.2670.
- phosphate + xanthosine <-> alpha-D-Ribose 1-phosphate + Xanthine in the cytoplasm. Purine-Nucleoside Phosphorylase (Xanthosine) (EC 2.4.2.-, 2.4.2.1), encoded by Klebsiella_oxytoca_ICU1_2b__.RAST.CDS.3431 or Klebsiella_oxytoca_ICU1_2b__.RAST.CDS.370 or Klebsiella_oxytoca_ICU1_2b__.RAST.CDS.1268 or Klebsiella_oxytoca_ICU1_2b__.RAST.CDS.672.
- Adenosine + phosphate <-> Adenine + alpha-D-Ribose 1-phosphate in the cytoplasm. Purine-Nucleoside Phosphorylase (Adenosine) (EC 2.4.2.1), encoded by Klebsiella_oxytoca_ICU1_2b__.RAST.CDS.3431 or Klebsiella_oxytoca_ICU1_2b__.RAST.CDS.370 or Klebsiella_oxytoca_ICU1_2b__.RAST.CDS.1268 or Klebsiella_oxytoca_ICU1_2b__.RAST.CDS.672.
- P(1),P(4)-bis(5-adenosyl) tetraphosphate(4-) + H2O -> 2 ADP + 2 H+ in the cytoplasm. Ap4A hydrolase (EC 3.6.1.41), encoded by Klebsiella_oxytoca_ICU1_2b__.RAST.CDS.3588.
- H2O + adenosine 3,5-bismonophosphate(4-) -> AMP + phosphate in the cytoplasm. 3, 5-Bisphosphate Nucleotidase (EC 3.1.3.7, 3.1.3.97), encoded by Klebsiella_oxytoca_ICU1_2b__.RAST.CDS.4065.
- ATP + Cytidine -> ADP + CMP + H+ in the cytoplasm. ATPcytidine 5-Phosphotransferase (EC 2.7.1.213, 2.7.1.48), encoded by Klebsiella_oxytoca_ICU1_2b__.RAST.CDS.3051.
- Cytidine + GTP -> CMP + GDP + H+ in the cytoplasm. cytidine kinase (GTP) (EC 2.7.1.213, 2.7.1.48), encoded by Klebsiella_oxytoca_ICU1_2b__.RAST.CDS.3051.
- ATP + CMP <-> ADP + CDP in the cytoplasm. Cytidylate Kinase (CMP) (EC 2.7.4.14, 2.7.4.25), encoded by Klebsiella_oxytoca_ICU1_2b__.RAST.CDS.1814.
- ATP + CDP <-> ADP + CTP in the cytoplasm. Nucleoside-Diphosphate Kinase (ATP:CDP) (EC 2.7.4.6), encoded by Klebsiella_oxytoca_ICU1_2b__.RAST.CDS.780.
- CTP + H2O + H+ -> Ammonium + UTP in the cytoplasm. dCTP deaminase (EC 3.5.4.13), encoded by Klebsiella_oxytoca_ICU1_2b__.RAST.CDS.3050.
- ATP + Ammonium + UTP -> ADP + CTP + 2 H+ + phosphate in the cytoplasm. CTP Synthase (NH3) (EC 6.3.4.2), encoded by Klebsiella_oxytoca_ICU1_2b__.RAST.CDS.4348 or Klebsiella_oxytoca_ICU1_2b__.RAST.CDS.371.
- CTP + Reduced thioredoxin -> dCTP + H2O + Oxidized thioredoxin in the cytoplasm. ribonucleoside-triphosphate reductase (CTP) (EC 1.17.4.2), encoded by Klebsiella_oxytoca_ICU1_2b__.RAST.CDS.3211.
- dCTP + H2O + H+ -> dUTP + Ammonium in the cytoplasm. dCTP deaminase (EC 3.5.4.13), encoded by Klebsiella_oxytoca_ICU1_2b__.RAST.CDS.3050.
- ATP + dUDP <-> ADP + dUTP in the cytoplasm. Nucleoside-Diphosphate Kinase (ATP:dUDP) (EC 2.7.4.6), encoded by Klebsiella_oxytoca_ICU1_2b__.RAST.CDS.780.
- ATP + dCDP <-> ADP + dCTP in the cytoplasm. Nucleoside-Diphosphate Kinase (ATP:dCDP) (EC 2.7.4.6), encoded by Klebsiella_oxytoca_ICU1_2b__.RAST.CDS.780.
- Cytidine + UTP -> CMP + H+ + UDP in the cytoplasm. UTPcytidine 5-phosphotransferase (EC 2.7.1.48), encoded by Klebsiella_oxytoca_ICU1_2b__.RAST.CDS.3051.
- ATP + UDP <-> ADP + UTP in the cytoplasm. Nucleoside-Diphosphate Kinase (ATP:UDP) (EC 2.7.4.6), encoded by Klebsiella_oxytoca_ICU1_2b__.RAST.CDS.780.
- Reduced thioredoxin + UTP -> dUTP + H2O + Oxidized thioredoxin in the cytoplasm. ribonucleoside-triphosphate reductase (UTP) (EC 1.17.4.2), encoded by Klebsiella_oxytoca_ICU1_2b__.RAST.CDS.3211.
- CDP + Reduced thioredoxin -> dCDP + H2O + Oxidized thioredoxin in the cytoplasm. Ribonucleoside-Diphosphate Reductase (CDP) (EC 1.17.4.1), encoded by Klebsiella_oxytoca_ICU1_2b__.RAST.CDS.540 or (Klebsiella_oxytoca_ICU1_2b__.RAST.CDS.4192 and Klebsiella_oxytoca_ICU1_2b__.RAST.CDS.4193 and Klebsiella_oxytoca_ICU1_2b__.RAST.CDS.4191) or Klebsiella_oxytoca_ICU1_2b__.RAST.CDS.539.
- ATP + dCMP <-> ADP + dCDP in the cytoplasm. Cytidylate Kinase (dCMP) (EC 2.7.4.13, 2.7.4.14, 2.7.4.25), encoded by Klebsiella_oxytoca_ICU1_2b__.RAST.CDS.1814.
- ATP + dGMP <-> ADP + dGDP in the cytoplasm. Deoxyguanylate Kinase (dGMP:ATP) (EC 2.7.4.12, 2.7.4.13, 2.7.4.8), encoded by Klebsiella_oxytoca_ICU1_2b__.RAST.CDS.5321 or Klebsiella_oxytoca_ICU1_2b__.RAST.CDS.3963.
- ATP + dGDP <-> ADP + dGTP in the cytoplasm. Nucleoside-Diphosphate Kinase (ATP:dGDP) (EC 2.7.4.6), encoded by Klebsiella_oxytoca_ICU1_2b__.RAST.CDS.780.
- dGTP + H2O -> Deoxyguanosine + triphosphate(5-) in the cytoplasm. Nucleoside triphosphate tripolyhydrolase (EC 3.1.5.1), encoded by Klebsiella_oxytoca_ICU1_2b__.RAST.CDS.3727.
- AMP + triphosphate(5-) <-> ADP + Diphosphate in the cytoplasm. adenylate kinase (Inorganic triphosphate) (EC 2.7.4.3), encoded by Klebsiella_oxytoca_ICU1_2b__.RAST.CDS.1139.
- ATP + Deoxyuridine -> ADP + dUMP + H+ in the cytoplasm. Deoxyuridine Kinase (ATP:Deoxyuridine) (EC 2.7.1.145, 2.7.1.21), encoded by Klebsiella_oxytoca_ICU1_2b__.RAST.CDS.2617.
- dUMP + 5,10-Methylenetetrahydrofolate -> 7,8-Dihydrofolate + dTMP in the cytoplasm. Thymidylate Synthase (EC 2.1.1.45), encoded by Klebsiella_oxytoca_ICU1_2b__.RAST.CDS.4441.
- ATP + dTMP -> ADP + dTDP in the cytoplasm. DTMP Kinase (EC 2.7.4.12, 2.7.4.13, 2.7.4.9), encoded by Klebsiella_oxytoca_ICU1_2b__.RAST.CDS.2057.
- ATP + dTDP <-> ADP + dTTP in the cytoplasm. Nucleoside-Diphosphate Kinase (ATP:dTDP) (EC 2.7.4.6), encoded by Klebsiella_oxytoca_ICU1_2b__.RAST.CDS.780.
- Deoxyuridine + phosphate <-> 2-Deoxy-D-ribose 1-phosphate + uracil in the cytoplasm. Deoxyuridine Phosphorylase (EC 2.4.2.1, 2.4.2.2, 2.4.2.3, 2.4.2.4), encoded by Klebsiella_oxytoca_ICU1_2b__.RAST.CDS.3431 or Klebsiella_oxytoca_ICU1_2b__.RAST.CDS.370 or Klebsiella_oxytoca_ICU1_2b__.RAST.CDS.1268.
- Guanosine 3-diphosphate 5-triphosphate + H2O -> H+ + phosphate + Guanosine 3,5-bis(diphosphate) in the cytoplasm. guanosine-5-triphosphate,3-diphosphate diphosphatase (EC 3.6.1.40), encoded by Klebsiella_oxytoca_ICU1_2b__.RAST.CDS.3523.
- H2O + Guanosine 3,5-bis(diphosphate) -> GDP + Diphosphate in the cytoplasm. guanosine-3,5-bis(diphosphate) 3-diphosphatase (EC 3.1.7.2), encoded by Klebsiella_oxytoca_ICU1_2b__.RAST.CDS.5323.
- H2O + Inosine -> Hypoxanthine + D-ribose in the cytoplasm. Inosine hydrolase (EC 3.2.2.8), encoded by Klebsiella_oxytoca_ICU1_2b__.RAST.CDS.188 or Klebsiella_oxytoca_ICU1_2b__.RAST.CDS.3489.
- ATP + GDP <-> ADP + GTP in the cytoplasm. Nucleoside-Diphosphate Kinase (ATP:GDP) (EC 2.7.4.6), encoded by Klebsiella_oxytoca_ICU1_2b__.RAST.CDS.780.
- dAMP(2-) + H2O -> 2-deoxyadenosine + phosphate in the cytoplasm. 5-Nucleotidase (dAMP) (EC 3.1.3.5, 3.1.3.89), encoded by Klebsiella_oxytoca_ICU1_2b__.RAST.CDS.5584 or Klebsiella_oxytoca_ICU1_2b__.RAST.CDS.1144.
- 2-deoxyadenosine + H2O + H+ -> Deoxyinosine + Ammonium in the cytoplasm. Deoxyadenosine Deaminase (EC 3.5.4.4), encoded by Klebsiella_oxytoca_ICU1_2b__.RAST.CDS.2408.
- AMP + H2O -> Adenosine + phosphate in the cytoplasm. 5-Nucleotidase (AMP) (EC 3.1.3.5), encoded by Klebsiella_oxytoca_ICU1_2b__.RAST.CDS.1144 or Klebsiella_oxytoca_ICU1_2b__.RAST.CDS.5584.
- dGMP + H2O -> Deoxyguanosine + phosphate in the cytoplasm. 5-Nucleotidase (dGMP) (EC 3.1.3.5, 3.1.3.89), encoded by Klebsiella_oxytoca_ICU1_2b__.RAST.CDS.5584 or Klebsiella_oxytoca_ICU1_2b__.RAST.CDS.1144.
- ADP + Reduced thioredoxin -> dADP + H2O + Oxidized thioredoxin in the cytoplasm. Ribonucleoside-Diphosphate Reductase (ADP) (EC 1.17.4.1), encoded by Klebsiella_oxytoca_ICU1_2b__.RAST.CDS.540 or (Klebsiella_oxytoca_ICU1_2b__.RAST.CDS.4192 and Klebsiella_oxytoca_ICU1_2b__.RAST.CDS.4193 and Klebsiella_oxytoca_ICU1_2b__.RAST.CDS.4191) or Klebsiella_oxytoca_ICU1_2b__.RAST.CDS.539.
- dATP + GMP <-> dADP + GDP in the cytoplasm. guanylate kinase (GMPdATP) (EC 2.7.4.8), encoded by Klebsiella_oxytoca_ICU1_2b__.RAST.CDS.5321 or Klebsiella_oxytoca_ICU1_2b__.RAST.CDS.3963.
- ATP + dADP <-> ADP + dATP in the cytoplasm. Nucleoside-Diphosphate Kinase (ATP:dADP) (EC 2.7.4.6), encoded by Klebsiella_oxytoca_ICU1_2b__.RAST.CDS.780.
- ATP + dAMP(2-) <-> ADP + dADP in the cytoplasm. ATP:AMP Phosphotransferase Ec:2.7.4.11, encoded by Klebsiella_oxytoca_ICU1_2b__.RAST.CDS.1139.
- GDP + Reduced thioredoxin -> dGDP + H2O + Oxidized thioredoxin in the cytoplasm. Ribonucleoside-Diphosphate Reductase (GDP) (EC 1.17.4.1), encoded by Klebsiella_oxytoca_ICU1_2b__.RAST.CDS.540 or (Klebsiella_oxytoca_ICU1_2b__.RAST.CDS.4192 and Klebsiella_oxytoca_ICU1_2b__.RAST.CDS.4193 and Klebsiella_oxytoca_ICU1_2b__.RAST.CDS.4191) or Klebsiella_oxytoca_ICU1_2b__.RAST.CDS.539.
- Reduced thioredoxin + UDP -> dUDP + H2O + Oxidized thioredoxin in the cytoplasm. Ribonucleoside-Diphosphate Reductase (UDP) (EC 1.17.4.1), encoded by Klebsiella_oxytoca_ICU1_2b__.RAST.CDS.540 or (Klebsiella_oxytoca_ICU1_2b__.RAST.CDS.4193 and Klebsiella_oxytoca_ICU1_2b__.RAST.CDS.4192 and Klebsiella_oxytoca_ICU1_2b__.RAST.CDS.4191) or Klebsiella_oxytoca_ICU1_2b__.RAST.CDS.539.
- ATP + Reduced thioredoxin -> dATP + H2O + Oxidized thioredoxin in the cytoplasm. ribonucleoside-triphosphate reductase (ATP) (EC 1.17.4.2), encoded by Klebsiella_oxytoca_ICU1_2b__.RAST.CDS.3211.
- GTP + Reduced thioredoxin -> dGTP + H2O + Oxidized thioredoxin in the cytoplasm. ribonucleoside-triphosphate reductase (GTP) (EC 1.17.4.2), encoded by Klebsiella_oxytoca_ICU1_2b__.RAST.CDS.3211.
- ATP + H+ + sulfate -> 5-adenylyl sulfate(2-) + Diphosphate in the cytoplasm. Sulfate Adenylyltransferase (EC 2.7.7.4), encoded by Klebsiella_oxytoca_ICU1_2b__.RAST.CDS.4330 or Klebsiella_oxytoca_ICU1_2b__.RAST.CDS.4329.
- 5-adenylyl sulfate(2-) + ATP -> ADP + H+ + Phosphoadenosine phosphosulfate in the cytoplasm. Adenylyl-Sulfate Kinase (EC 2.7.1.25), encoded by Klebsiella_oxytoca_ICU1_2b__.RAST.CDS.4328.
- ATP + Thymidine -> ADP + dTMP + H+ in the cytoplasm. Thymidine Kinase (ATP:Thymidine) (EC 2.7.1.145, 2.7.1.21), encoded by Klebsiella_oxytoca_ICU1_2b__.RAST.CDS.2617.
- L-aspartate + GTP + IMP -> N6-(1,2-Dicarboxyethyl)-AMP + GDP + 2 H+ + phosphate in the cytoplasm. Adenylosuccinate Synthase (EC 6.3.4.4), encoded by Klebsiella_oxytoca_ICU1_2b__.RAST.CDS.4030.
- Cytidine + ITP(3-) -> CMP + H+ + IDP(3-) in the cytoplasm. ITPcytidine 5-phosphotransferase (EC 2.7.4.14), encoded by Klebsiella_oxytoca_ICU1_2b__.RAST.CDS.1814.
- ATP + IDP(3-) <-> ADP + ITP(3-) in the cytoplasm. Nucleoside-Diphosphate Kinase (ATP:IDP) (EC 2.7.4.6), encoded by Klebsiella_oxytoca_ICU1_2b__.RAST.CDS.780.
- ATP + GMP <-> ADP + GDP in the cytoplasm. Guanylate Kinase (GMP:ATP) (EC 2.7.4.8), encoded by Klebsiella_oxytoca_ICU1_2b__.RAST.CDS.3963 or Klebsiella_oxytoca_ICU1_2b__.RAST.CDS.5321.
- GMP + 2 H+ + NADPH -> IMP + NADP+ + Ammonium in the cytoplasm. GMP Reductase (EC 1.7.1.7), encoded by Klebsiella_oxytoca_ICU1_2b__.RAST.CDS.3654.
- H2O + IMP + NAD+ -> H+ + NADH + Xanthosine 5-phosphate in the cytoplasm. IMP Dehydrogenase (EC 1.1.1.205), encoded by Klebsiella_oxytoca_ICU1_2b__.RAST.CDS.765.
- ATP + L-glutamine + H2O + Xanthosine 5-phosphate -> AMP + L-glutamate + GMP + 2 H+ + Diphosphate in the cytoplasm. GMP Synthase (EC 6.3.5.2), encoded by Klebsiella_oxytoca_ICU1_2b__.RAST.CDS.764.
- GMP + H2O -> Guanosine + phosphate in the cytoplasm. 5-Nucleotidase (GMP) (EC 3.1.3.5), encoded by Klebsiella_oxytoca_ICU1_2b__.RAST.CDS.5584 or Klebsiella_oxytoca_ICU1_2b__.RAST.CDS.1144.
- Guanosine + H2O -> Guanine + D-ribose in the cytoplasm. Guanosine ribohydrolase (EC 3.2.2.1), encoded by Klebsiella_oxytoca_ICU1_2b__.RAST.CDS.188 or Klebsiella_oxytoca_ICU1_2b__.RAST.CDS.3489.
- ATP + Guanosine -> ADP + GMP + H+ in the cytoplasm. guanosine kinase (EC 2.7.1.73), encoded by Klebsiella_oxytoca_ICU1_2b__.RAST.CDS.1141.
- H2O + Xanthosine 5-phosphate -> phosphate + xanthosine in the cytoplasm. 5-Nucleotidase (XMP) (EC 3.1.3.5), encoded by Klebsiella_oxytoca_ICU1_2b__.RAST.CDS.5584 or Klebsiella_oxytoca_ICU1_2b__.RAST.CDS.1144.
- H2O + xanthosine -> D-ribose + Xanthine in the cytoplasm. Xanthosine hydrolase (EC 3.2.2.8), encoded by Klebsiella_oxytoca_ICU1_2b__.RAST.CDS.3489 or Klebsiella_oxytoca_ICU1_2b__.RAST.CDS.188.

Genes: Klebsiella_oxytoca_ICU1_2b__.RAST.CDS.4063, Klebsiella_oxytoca_ICU1_2b__.RAST.CDS.3098, Klebsiella_oxytoca_ICU1_2b__.RAST.CDS.1139, Klebsiella_oxytoca_ICU1_2b__.RAST.CDS.3545, Klebsiella_oxytoca_ICU1_2b__.RAST.CDS.4733, Klebsiella_oxytoca_ICU1_2b__.RAST.CDS.4722, Klebsiella_oxytoca_ICU1_2b__.RAST.CDS.5358, Klebsiella_oxytoca_ICU1_2b__.RAST.CDS.4328, Klebsiella_oxytoca_ICU1_2b__.RAST.CDS.4030, Klebsiella_oxytoca_ICU1_2b__.RAST.CDS.2857, Klebsiella_oxytoca_ICU1_2b__.RAST.CDS.3588, Klebsiella_oxytoca_ICU1_2b__.RAST.CDS.4065, Klebsiella_oxytoca_ICU1_2b__.RAST.CDS.4348, Klebsiella_oxytoca_ICU1_2b__.RAST.CDS.371, Klebsiella_oxytoca_ICU1_2b__.RAST.CDS.3051, Klebsiella_oxytoca_ICU1_2b__.RAST.CDS.1814, Klebsiella_oxytoca_ICU1_2b__.RAST.CDS.2408, Klebsiella_oxytoca_ICU1_2b__.RAST.CDS.3050, Klebsiella_oxytoca_ICU1_2b__.RAST.CDS.5321, Klebsiella_oxytoca_ICU1_2b__.RAST.CDS.3963, Klebsiella_oxytoca_ICU1_2b__.RAST.CDS.2057, Klebsiella_oxytoca_ICU1_2b__.RAST.CDS.2617, Klebsiella_oxytoca_ICU1_2b__.RAST.CDS.3431, Klebsiella_oxytoca_ICU1_2b__.RAST.CDS.370, Klebsiella_oxytoca_ICU1_2b__.RAST.CDS.1268, Klebsiella_oxytoca_ICU1_2b__.RAST.CDS.3654, Klebsiella_oxytoca_ICU1_2b__.RAST.CDS.764, Klebsiella_oxytoca_ICU1_2b__.RAST.CDS.188, Klebsiella_oxytoca_ICU1_2b__.RAST.CDS.3489, Klebsiella_oxytoca_ICU1_2b__.RAST.CDS.1141, Klebsiella_oxytoca_ICU1_2b__.RAST.CDS.3523, Klebsiella_oxytoca_ICU1_2b__.RAST.CDS.2671, Klebsiella_oxytoca_ICU1_2b__.RAST.CDS.2670, Klebsiella_oxytoca_ICU1_2b__.RAST.CDS.765, Klebsiella_oxytoca_ICU1_2b__.RAST.CDS.780, Klebsiella_oxytoca_ICU1_2b__.RAST.CDS.5584, Klebsiella_oxytoca_ICU1_2b__.RAST.CDS.1144, Klebsiella_oxytoca_ICU1_2b__.RAST.CDS.3727, Klebsiella_oxytoca_ICU1_2b__.RAST.CDS.5323, Klebsiella_oxytoca_ICU1_2b__.RAST.CDS.672, Klebsiella_oxytoca_ICU1_2b__.RAST.CDS.540, Klebsiella_oxytoca_ICU1_2b__.RAST.CDS.4192, Klebsiella_oxytoca_ICU1_2b__.RAST.CDS.4193, Klebsiella_oxytoca_ICU1_2b__.RAST.CDS.4191, Klebsiella_oxytoca_ICU1_2b__.RAST.CDS.539, Klebsiella_oxytoca_ICU1_2b__.RAST.CDS.3211, Klebsiella_oxytoca_ICU1_2b__.RAST.CDS.4330, Klebsiella_oxytoca_ICU1_2b__.RAST.CDS.4329, Klebsiella_oxytoca_ICU1_2b__.RAST.CDS.4441

Subsystem: Nucleotide interconversion